Organism: Miscanthus lutarioriparius. Proteins placed by automatic annotation (unreviewed entries).

Member: ribonucleoside-diphosphate reductase (EC 1.17.4.1). Genes: NCGR_LOCUS27501 (A0A811PJ93), NCGR_LOCUS32920 (A0A811PRL4), NCGR_LOCUS61635 (A0A811SAE6), NCGR_LOCUS64208 (A0A811SHH0)
  a 2'-deoxyribonucleoside 5'-diphosphate + [thioredoxin]-disulfide + H2O = a ribonucleoside 5'-diphosphate + [thioredoxin]-dithiol [RHEA:23252]

Pathway: DNA replication (genetic information processing) in Miscanthus lutarioriparius.
